Menaquinone biosynthesis in Sulfitobacter sabulilitoris

Class: Quinol/quinone metabolism. Proteins placed by automatic annotation (unreviewed entries).

Sub-pathway: menaquinol from 1,4-dihydroxy-2-naphthoate
Step 2 of 2: demethylmenaquinone methyltransferase (EC 2.1.1.163); 2-methoxy-6-polyprenyl-1,4-benzoquinol methylase (EC 2.1.1.201). Genes: ubiE (FDT80_09770, A0A5S3PEV3)
  a 2-demethylmenaquinol + S-adenosyl-L-methionine = a menaquinol + S-adenosyl-L-homocysteine + H(+) [RHEA:42640]
  a 2-methoxy-6-(all-trans-polyprenyl)benzene-1,4-diol + S-adenosyl-L-methionine = a 5-methoxy-2-methyl-3-(all-trans-polyprenyl)benzene-1,4-diol + S-adenosyl-L-homocysteine + H(+) [RHEA:28286]
